DUMP biosynthesis in Jaminaea rosea

Class: Pyrimidine metabolism. Proteins placed by automatic annotation (unreviewed entries).

Sub-pathway: dUMP from dCTP (dUTP route)
Step 2 of 2: dUTP diphosphatase (EC 3.6.1.23). Genes: BDZ90DRAFT_234060 (A0A316UK70)
  dUTP + H2O = dUMP + diphosphate + H(+) [RHEA:10248]
